Pyridoxine 5'-phosphate biosynthesis in Vibrio casei

Class: Cofactor biosynthesis. Proteins placed by automatic annotation (unreviewed entries).

Sub-pathway: pyridoxine 5'-phosphate from D-erythrose 4-phosphate
Step 1 of 5: erythrose-4-phosphate dehydrogenase (EC 1.2.1.72). Genes: epd (CIK83_09550, A0A368LPI9)
  D-erythrose 4-phosphate + NAD(+) + H2O = 4-phospho-D-erythronate + NADH + 2 H(+) [RHEA:12056]
Step 2 of 5: 4-phosphoerythronate dehydrogenase (EC 1.1.1.290). Genes: pdxB (CIK83_08220, A0A368LPA9)
  4-phospho-D-erythronate + NAD(+) = (R)-3-hydroxy-2-oxo-4-phosphooxybutanoate + NADH + H(+) [RHEA:18829]
Step 3 of 5: phosphoserine transaminase (EC 2.6.1.52). Genes: serC (CIK83_05530, A0A368LMJ0)
  4-(phosphooxy)-L-threonine + 2-oxoglutarate = (R)-3-hydroxy-2-oxo-4-phosphooxybutanoate + L-glutamate [RHEA:16573]
  O-phospho-L-serine + 2-oxoglutarate = 3-phosphooxypyruvate + L-glutamate [RHEA:14329]
Step 4 of 5: 4-hydroxythreonine-4-phosphate dehydrogenase (EC 1.1.1.262). Genes: pdxA (CIK83_01895, A0A368LKN5)
  4-(phosphooxy)-L-threonine + NAD(+) = 3-amino-2-oxopropyl phosphate + CO2 + NADH [RHEA:32275]
Step 5 of 5: pyridoxine 5'-phosphate synthase (EC 2.6.99.2). Genes: pdxJ (CIK83_03115, A0A368LME3)
  3-amino-2-oxopropyl phosphate + 1-deoxy-D-xylulose 5-phosphate = pyridoxine 5'-phosphate + phosphate + 2 H2O + H(+) [RHEA:15265]
